Organism: Aquicella siphonis. Proteins placed by automatic annotation (unreviewed entries).

Member. Genes: hypF (AQUSIP_08210, A0A5E4PGT7)
  C-terminal L-cysteinyl-[HypE protein] + carbamoyl phosphate + ATP + H2O = C-terminal S-carboxamide-L-cysteinyl-[HypE protein] + AMP + phosphate + diphosphate + H(+) [RHEA:55636]

Pathway: [NiFe] hydrogenase maturation (protein modification) in Aquicella siphonis.
